Organism: Canis lupus familiaris

Ligands in cell-cell communication lists:
- DKK1: listed by ConnectomeDB2025; inferred from the human pair; PMID 12050670
- DKK2: listed by ConnectomeDB2025; inferred from the human pair; PMID 23484855
- DKK3: listed by ConnectomeDB2025; inferred from the human pair; PMID 20370576
- DKK4: listed by ConnectomeDB2025; inferred from the human pair; PMID 29925589
- RSPO1: listed by ConnectomeDB2025; inferred from the human pair; PMID 17804805

Receptor: KREMEN1